A KEGG organism pathway
Organism: Thiothrix lacustris (Prokaryotes > Bacteria > other Gammaproteobacteria > Thiothrix)
Projected from a reference pathway through KEGG orthologs, so not all of it need apply to this organism.

Genes:
- dnaQ (RCF98_04315): DNA polymerase III subunit epsilon [K02342; EC 2.7.7.7]
- RCF98_10425: exonuclease domain-containing protein [K02342; EC 2.7.7.7]
- dnaE (RCF98_14220): DNA polymerase III subunit alpha [K02337; EC 2.7.7.7]
- dnaX (RCF98_04075): DNA polymerase III subunit gamma/tau [K02343; EC 2.7.7.7]
- holB (RCF98_17485): DNA polymerase III subunit delta' [K02341; EC 2.7.7.7]
- holA (RCF98_00725): DNA polymerase III subunit delta [K02340; EC 2.7.7.7]
- RCF98_16560: DNA polymerase III subunit chi [K02339; EC 2.7.7.7]
- dnaN (RCF98_08760): DNA polymerase III subunit beta [K02338; EC 2.7.7.7]
- dnaB (RCF98_03530): replicative DNA helicase [K02314; EC 5.6.2.3]
- dnaG (RCF98_16425): DNA primase [K02316; EC 2.7.7.101]
- ssb (RCF98_01115): single-stranded DNA-binding protein [K03111]
- rnhA (RCF98_04320): ribonuclease HI [K03469; EC 3.1.26.4]
- rnhB (RCF98_14080): ribonuclease HII [K03470; EC 3.1.26.4]
- polA (RCF98_10805): DNA polymerase I [K02335; EC 2.7.7.7]
- ligA (RCF98_14570): NAD-dependent DNA ligase LigA [K01972; EC 6.5.1.2]

Name of this pathway: DNA replication - Thiothrix lacustris
KEGG pathway tlc03030
Class: Genetic Information Processing > Replication and repair

A complex network of interacting proteins and enzymes is required for DNA replication. Generally, DNA replication follows a multistep enzymatic pathway. At the DNA replication fork, a DNA helicase (DnaB or MCM complex) precedes the DNA synthetic machinery and unwinds the duplex parental DNA in cooperation with the SSB or RPA. On the leading strand, replication occurs continuously in a 5 to 3 direction, whereas on the lagging strand, DNA replication occurs discontinuously by synthesis and joining of short Okazaki fragments. In prokaryotes, the leading strand replication apparatus consists of a DNA polymerase (pol III core), a sliding clamp (beta), and a clamp loader (gamma delta complex). The DNA primase (DnaG) is needed to form RNA primers. Normally, during replication of the lagging-strand DNA template, an RNA primer is removed either by an RNase H or by the 5 to 3 exonuclease activity of DNA pol I, and the DNA ligase joins the Okazaki fragments. In eukaryotes, three DNA polymerases (alpha, delta, and epsilon) have been identified. DNA primase forms a permanent complex with DNA polymerase alpha. PCNA and RFC function as a clamp and a clamp loader. FEN 1 and RNase H1 remove the RNA from the Okazaki fragments and DNA ligase I joins the DNA.
